Lipid IV(A) biosynthesis in Azospirillum lipoferum 4B

Class: Glycolipid biosynthesis. Proteins placed by automatic annotation (unreviewed entries).

Sub-pathway: lipid IV(A) from (3R)-3-hydroxytetradecanoyl-[acyl-carrier-protein] and UDP-N-acetyl-alpha-D-glucosamine
Step 1 of 6: acyl-[acyl-carrier-protein]--UDP-N-acetylglucosamine O-acyltransferase (EC 2.3.1.129). Genes: lpxA (AZOLI_1081, G7Z4M3)
  a (3R)-hydroxyacyl-[ACP] + UDP-N-acetyl-alpha-D-glucosamine = a UDP-3-O-[(3R)-3-hydroxyacyl]-N-acetyl-alpha-D-glucosamine + holo-[ACP] [RHEA:67812]
Step 2 of 6: UDP-3-O-acyl-N-acetylglucosamine deacetylase (EC 3.5.1.108). Genes: lpxC (AZOLI_2140, G7Z8S6)
  a UDP-3-O-[(3R)-3-hydroxyacyl]-N-acetyl-alpha-D-glucosamine + H2O = a UDP-3-O-[(3R)-3-hydroxyacyl]-alpha-D-glucosamine + acetate [RHEA:67816]
Step 6 of 6: tetraacyldisaccharide 4'-kinase (EC 2.7.1.130). Genes: lpxK (AZOLI_0530, G7Z3G8)
  a lipid A disaccharide + ATP = a lipid IVA + ADP + H(+) [RHEA:67840]
